# Protein modification > hydroxylation

Organism: Fragaria vesca
Source: MapMan bin assignment (PLAZA 5.0)

Protein modification > hydroxylation > prolyl hydroxylase (9):
- FvH4_1g11100
- FvH4_1g17210
- FvH4_2g03890
- FvH4_2g37990
- FvH4_4g11880
- FvH4_4g16790
- FvH4_6g49612
- FvH4_6g49620
- FvH4_7g29771

Identifier: 18.9
Parent bin: Protein modification
Child terms with annotated genes: Protein modification > hydroxylation > prolyl hydroxylase (9)
